Chorismate biosynthesis in Thermosulfurimonas dismutans

Class: Metabolic intermediate biosynthesis. Proteins placed by automatic annotation (unreviewed entries).

Sub-pathway: chorismate from D-erythrose 4-phosphate and phosphoenolpyruvate
Step 2 of 7: 3-dehydroquinate synthase (EC 4.2.3.4). Genes: aroB (TDIS_0020, A0A179D7S8)
  7-phospho-2-dehydro-3-deoxy-D-arabino-heptonate = 3-dehydroquinate + phosphate [RHEA:21968]
Step 3 of 7: 3-dehydroquinate dehydratase (EC 4.2.1.10). Genes: aroD (TDIS_0821, A0A179D615)
  3-dehydroquinate = 3-dehydroshikimate + H2O [RHEA:21096]
Step 4 of 7: shikimate dehydrogenase (NADP(+)) (EC 1.1.1.25). Genes: aroE (TDIS_0822, A0A179D4Z8)
  shikimate + NADP(+) = 3-dehydroshikimate + NADPH + H(+) [RHEA:17737]
Step 5 of 7: shikimate kinase (EC 2.7.1.71). Genes: aroK (TDIS_0825, A0A179D5C8)
  shikimate + ATP = 3-phosphoshikimate + ADP + H(+) [RHEA:13121]
Step 6 of 7: 3-phosphoshikimate 1-carboxyvinyltransferase (EC 2.5.1.19). Genes: aroA (TDIS_0823, A0A179D5W0)
  3-phosphoshikimate + phosphoenolpyruvate = 5-O-(1-carboxyvinyl)-3-phosphoshikimate + phosphate [RHEA:21256]
Step 7 of 7: chorismate synthase (EC 4.2.3.5). Genes: aroC (TDIS_1684, A0A179D3Y2)
  5-O-(1-carboxyvinyl)-3-phosphoshikimate = chorismate + phosphate [RHEA:21020]
